Fatty acid degradation - Atopobium sp. oral taxon 416
KEGG pathway atb00071
Organism: Atopobium sp. oral taxon 416 (Prokaryotes > Bacteria > Actinomycetota > Atopobium)
The steps and any description are KEGG's general ones. This genome's genes are matched to them by orthology.
Class: Metabolism > Lipid metabolism

[Reactions]
* Primary alcohol <=> Aldehyde. Primary alcohol + NAD+ <=> Aldehyde + NADH + H+ (R00623, EC 1.1.1.1). Catalysed by acetaldehyde dehydrogenase / alcohol dehydrogenase: adhE (J4859_07845).
* Aldehyde <=> Fatty acid. Aldehyde + NAD+ + H2O <=> Fatty acid + NADH + H+ (R00631, EC 1.2.1.3). Catalysed by aldehyde dehydrogenase (NAD+): J4859_04185.
